16bestgem Fucus serratus MALE: sphingosine and sphingosine-1-phosphate metabolism
Organism: Fucus serratus
3 reactions and 17 genes.

1. Palmitate:CoA ligase (AMP-forming)
   palmitate + coenzyme A + ATP => palmitoyl-CoA + diphosphate + AMP  (cytosol)
   Genes: (F_serratus_M_contig669_17699_1) or (F_serratus_M_contig2573_8277_1) or (F_serratus_M_contig867_20033_1) or (F_serratus_M_contig867_20034_1) or (F_serratus_M_contig96_20922_1) or (F_serratus_M_contig293_9501_1) or (F_serratus_M_contig915_20558_1) or (F_serratus_M_contig867_20034_1 and F_serratus_M_contig867_20033_1) or (F_serratus_M_contig99_21202_1) or (F_serratus_M_contig181_4995_1) or (F_serratus_M_contig100_108_1) or (F_serratus_M_contig4695_14113_1)

2. rxn01411
   sphingosine + ATP => H+ + sphingosine 1-phosphate + ADP  (cytosol)
   Genes: (F_serratus_M_contig1010_211_1) or (F_serratus_M_contig20_5998_1) or (F_serratus_M_contig20_5998_1 and F_serratus_M_contig273_8776_1 and F_serratus_M_contig3843_12060_1) or (F_serratus_M_contig1010_210_1)

3. sphingosine-1-phosphate phosphatase
   sphingosine 1-phosphate + H2O => sphingosine + phosphate  (cytosol)
   Genes: F_serratus_M_contig351_11261_1

Genes: F_serratus_M_contig669_17699_1, F_serratus_M_contig2573_8277_1, F_serratus_M_contig867_20033_1, F_serratus_M_contig867_20034_1, F_serratus_M_contig96_20922_1, F_serratus_M_contig293_9501_1, F_serratus_M_contig915_20558_1, F_serratus_M_contig99_21202_1, F_serratus_M_contig181_4995_1, F_serratus_M_contig100_108_1, F_serratus_M_contig4695_14113_1, F_serratus_M_contig1010_211_1, F_serratus_M_contig20_5998_1, F_serratus_M_contig273_8776_1, F_serratus_M_contig3843_12060_1, F_serratus_M_contig1010_210_1, F_serratus_M_contig351_11261_1